Chorismate biosynthesis in Sulfuriferula plumbiphila

Class: Metabolic intermediate biosynthesis. Proteins placed by automatic annotation (unreviewed entries).

Sub-pathway: chorismate from D-erythrose 4-phosphate and phosphoenolpyruvate
Step 2 of 7: 3-dehydroquinate synthase (EC 4.2.3.4). Genes: aroB (TPL01_14270, A0A512L729)
  7-phospho-2-dehydro-3-deoxy-D-arabino-heptonate = 3-dehydroquinate + phosphate [RHEA:21968]
Step 3 of 7: 3-dehydroquinate dehydratase (EC 4.2.1.10). Genes: aroQ (TPL01_01660, A0A512L3I5)
  3-dehydroquinate = 3-dehydroshikimate + H2O [RHEA:21096]
Step 4 of 7: shikimate dehydrogenase (NADP(+)) (EC 1.1.1.25). Genes: aroE (TPL01_00320, A0A512L345)
  shikimate + NADP(+) = 3-dehydroshikimate + NADPH + H(+) [RHEA:17737]
Step 5 of 7: shikimate kinase (EC 2.7.1.71). Genes: aroK (TPL01_17870, A0A512L837)
  shikimate + ATP = 3-phosphoshikimate + ADP + H(+) [RHEA:13121]
Step 6 of 7: 3-phosphoshikimate 1-carboxyvinyltransferase (EC 2.5.1.19). Genes: cmk (TPL01_17550, A0A512L823)
  3-phosphoshikimate + phosphoenolpyruvate = 5-O-(1-carboxyvinyl)-3-phosphoshikimate + phosphate [RHEA:21256]
Step 7 of 7: chorismate synthase (EC 4.2.3.5). Genes: aroC (TPL01_31050, A0A512LBW1)
  5-O-(1-carboxyvinyl)-3-phosphoshikimate = chorismate + phosphate [RHEA:21020]
